Type VII secretion system in Hyphococcus flavus MCCC 1K03223

Genome GCF_028748065.1 (Alphaproteobacteria); 1 of 11 orthologous groups present.

- EccA, AAA family ATPase, includes type VII secretion system ATPase EccA (COG1223): PUV54_RS01530 (WP_274493754.1, 298 aa)
Not found in this genome: EccB (COG6049), EccC (COG6062), EccE (COG6050), EspE (COG6052), EspF (COG6053), EspG (COG6054), EspH (COG6055), EspJ (COG6056), EspK (COG6057), EssA (COG6051)
